A KEGG organism pathway
Organism: Campylobacter subantarcticus LMG 24374 (Prokaryotes > Bacteria > Campylobacterota > Campylobacter)
Genes are placed on KEGG's reference pathway by orthology. The organism may not use every step.

## Genes
  cysE (CSUB8521_0798): serine O-acetyltransferase [K00640; EC 2.3.1.30]

Name of this pathway: Exopolysaccharide biosynthesis - Campylobacter subantarcticus LMG 24374
KEGG pathway csm00543
Class: Metabolism > Glycan biosynthesis and metabolism

Extracellular polysaccharides or exopolysaccharides (EPS) are diverse macromolecules synthesized by microorganisms and secreted into the surrounding environment. Major parts of biofilms for bacterial communities are formed by exopolysaccharides, such as colonic acid, alginate, Psl polysaccharide, poly-N-acetyl-glucosamine and vibrio polysaccharide. Other examples of EPSs include amylovoran and stewartan in plant-pathogenic bacteria, as well as industrially used xanthan.
